Pathway: Lysine degradation - Polynucleobacter asymbioticus
KEGG pathway pnu00310
Organism: Polynucleobacter asymbioticus (Prokaryotes > Bacteria > Betaproteobacteria > Polynucleobacter)
Projected from a reference pathway through KEGG orthologs, so not all of it need apply to this organism.
Class: Metabolism > Amino acid metabolism

Reactions
  5-Oxopentanoate <=> Glutarate. 5-Oxopentanoate + NAD+ + H2O <=> Glutarate + NADH + H+ (R02401, EC 1.2.1.20). Catalysed by succinate-semialdehyde dehydrogenase / glutarate-semialdehyde dehydrogenase: Pnuc_0263.
  Glutarate => Glutaryl-CoA. Glutarate + Succinyl-CoA <=> Glutaryl-CoA + Succinate (R13035, EC 2.8.3.-). Catalysed by glutaryl-CoA transferase: Pnuc_0899.
  Glutaryl-CoA => Crotonoyl-CoA. Glutaryl-CoA + Electron-transferring flavoprotein <=> Crotonoyl-CoA + Reduced electron-transferring flavoprotein + CO2 (R02488, EC 1.3.8.6). Catalysed by glutaryl-CoA dehydrogenase: Pnuc_0818.
  Crotonoyl-CoA => (S)-3-Hydroxybutanoyl-CoA. (S)-3-Hydroxybutanoyl-CoA <=> Crotonoyl-CoA + H2O (R03026, EC 4.2.1.17). Catalysed by enoyl-CoA hydratase: Pnuc_1558.
  Acetoacetyl-CoA => Acetyl-CoA. 2 Acetyl-CoA <=> CoA + Acetoacetyl-CoA (R00238, EC 2.3.1.9). Catalysed by acetyl-CoA C-acetyltransferase: Pnuc_0927, Pnuc_1502.
  [Dihydrolipoyllysine-residue succinyltransferase] S-glutaryldihydrolipoyllysine => Glutaryl-CoA. Glutaryl-CoA + Enzyme N6-(dihydrolipoyl)lysine <=> CoA + [Dihydrolipoyllysine-residue succinyltransferase] S-glutaryldihydrolipoyllysine (R02571, EC 2.3.1.61). Catalysed by 2-oxoglutarate dehydrogenase E2 component (dihydrolipoamide succinyltransferase): Pnuc_0841.
  Enzyme N6-(dihydrolipoyl)lysine => Enzyme N6-(lipoyl)lysine. Enzyme N6-(dihydrolipoyl)lysine + NAD+ <=> Enzyme N6-(lipoyl)lysine + NADH + H+ (R07618, EC 1.8.1.4). Catalysed by dihydrolipoyl dehydrogenase: Pnuc_0736, Pnuc_0842.
